One subsystem of EMBL GEMs Mycobacterium wolinskyi ATCC 700010, a genome-scale metabolic model of Mycobacterium wolinskyi ATCC 700010: 6 reactions and 8 genes.
The model file names no subsystems; reactions are grouped by the subsystem or pathway that their identifiers have in BiGG, VMH, KEGG or MetaCyc, so a group may be only a fragment of its pathway.

1. Fatty acid  CoA ligase  hexadecanoate, EC 6.2.1.3
   ATP + CoA + Hexadecanoate (n-C16:0) -> AMP + Palmitoyl-CoA (n-C16:0CoA) + Diphosphate  (cytosol)
   Genes: WP_085142122.1 or WP_085142795.1 or WP_085144334.1 or WP_085144840.1 or WP_085145232.1 or WP_085149243.1 or WP_085149597.1

2. Fatty acid  CoA ligase  hexadecenoate
   ATP + CoA + Hexadecenoate (n-C16:1) -> AMP + Hexadecenoyl-CoA (n-C16:1CoA) + Diphosphate  (cytosol)
   Genes: WP_085142795.1 or WP_085144840.1 or WP_085145232.1 or WP_085149597.1

3. Fatty acid  CoA ligase  octadecanoate, EC 6.2.1.3
   ATP + CoA + Octadecanoate (n-C18:0) -> AMP + Diphosphate + Stearoyl-CoA (n-C18:0CoA)  (cytosol)
   Genes: WP_085142795.1

4. Fatty acid  CoA ligase  octadecenoate
   ATP + CoA + Octadecenoate (n-C18:1) -> AMP + Octadecenoyl-CoA (n-C18:1CoA) + Diphosphate  (cytosol)
   Genes: WP_085142795.1 or WP_085144840.1 or WP_085145232.1 or WP_085145562.1 or WP_085149597.1

5. Fatty-acid--CoA ligase
   ATP + CoA + Arachidic acid -> AMP + Diphosphate + Arachidyl coenzyme A  (cytosol)
   Genes: WP_085142795.1

6. Fatty-acid--CoA ligase (octanoate), EC 6.2.1.3
   ATP + CoA + Octanoate (n-C8:0) -> AMP + Octanoyl-CoA (n-C8:0CoA) + Diphosphate  (cytosol)
   Genes: WP_085142122.1 or WP_085142795.1

Genes: WP_085142122.1, WP_085142795.1, WP_085144334.1, WP_085144840.1, WP_085145232.1, WP_085149243.1, WP_085149597.1, WP_085145562.1

Subsystem: Fatty acid activation